L-kynurenine degradation in Meiothermus granaticius NBRC 107808

Class: Amino-acid degradation. Proteins placed by automatic annotation (unreviewed entries).

Sub-pathway: L-alanine and anthranilate from L-kynurenine
Step 1 of 1: kynureninase (EC 3.7.1.3). Genes: kynU (Mgrana_01733, A0A399FBK5)
  3-hydroxy-L-kynurenine + H2O = 3-hydroxyanthranilate + L-alanine + H(+) [RHEA:25143]
  L-kynurenine + H2O = anthranilate + L-alanine + H(+) [RHEA:16813]
